# Protein homeostasis > proteolysis > serine-type peptidase activities > mitochondrion Clp-type protease complex > proteolytic component ClpP2

Organism: Tarenaya hassleriana
Source: MapMan bin assignment (PLAZA 5.0)

Genes assigned to this bin (1):
- THA.LOC104818350

Identifier: 19.4.2.8.1
Parent bin: Protein homeostasis > proteolysis > serine-type peptidase activities > mitochondrion Clp-type protease complex
